Organism: Neiella litorisoli. Proteins placed by automatic annotation (unreviewed entries).

Sub-pathway: AMP from ADP
Step 1 of 1: adenylate kinase (EC 2.7.4.3). Genes: adk (IC617_17580, A0A8J6QNA3)
  AMP + ATP = 2 ADP [RHEA:12973]

Sub-pathway: AMP from adenine
Step 1 of 1: adenine phosphoribosyltransferase (EC 2.4.2.7). Genes: apt (IC617_04060, A0A8J6QQB2)
  AMP + diphosphate = 5-phospho-alpha-D-ribose 1-diphosphate + adenine [RHEA:16609]

Pathway: AMP biosynthesis via salvage pathway (purine metabolism) in Neiella litorisoli.
